Pathway: Histidine metabolism - Ruania alkalisoli
KEGG pathway halt00340
Organism: Ruania alkalisoli (Prokaryotes > Bacteria > Actinomycetota > Ruania)
Projected from a reference pathway through KEGG orthologs, so not all of it need apply to this organism.
Class: Metabolism > Amino acid metabolism

Histidine biosynthesis, PRPP => histidine (module M00026, complete in this genome):
1. 5-Phospho-alpha-D-ribose 1-diphosphate <=> 1-(5-Phospho-D-ribosyl)-ATP. 1-(5-Phospho-D-ribosyl)-ATP + Diphosphate <=> ATP + 5-Phospho-alpha-D-ribose 1-diphosphate (R01071, EC 2.4.2.17). Catalysed by ATP phosphoribosyltransferase: IM660_09735.
2. 1-(5-Phospho-D-ribosyl)-ATP => Phosphoribosyl-AMP. 1-(5-Phospho-D-ribosyl)-ATP + H2O <=> Phosphoribosyl-AMP + Diphosphate (R04035, EC 3.6.1.31). Catalysed by phosphoribosyl-ATP pyrophosphohydrolase: IM660_09740.
3. Phosphoribosyl-AMP => 5-(5-Phospho-D-ribosylaminoformimino)-1-(5-phosphoribosyl)-imidazole-4-carboxamide. Phosphoribosyl-AMP + H2O <=> 5-(5-Phospho-D-ribosylaminoformimino)-1-(5-phosphoribosyl)-imidazole-4-carboxamide (R04037, EC 3.5.4.19). Catalysed by phosphoribosyl-AMP cyclohydrolase: hisI (IM660_08875).
4. 5-(5-Phospho-D-ribosylaminoformimino)-1-(5-phosphoribosyl)-imidazole-4-carboxamide <=> N-(5'-Phospho-D-1'-ribulosylformimino)-5-amino-1-(5''-phospho-D-ribosyl)-4-imidazolecarboxamide (R04640, EC 5.3.1.16). Catalysed by phosphoribosyl isomerase A: priA (IM660_08035).
5. N-(5'-Phospho-D-1'-ribulosylformimino)-5-amino-1-(5''-phospho-D-ribosyl)-4-imidazolecarboxamide => D-erythro-1-(Imidazol-4-yl)glycerol 3-phosphate. N-(5'-Phospho-D-1'-ribulosylformimino)-5-amino-1-(5''-phospho-D-ribosyl)-4-imidazolecarboxamide + L-Glutamine <=> D-erythro-1-(Imidazol-4-yl)glycerol 3-phosphate + 1-(5'-Phosphoribosyl)-5-amino-4-imidazolecarboxamide + L-Glutamate (R04558, EC 4.3.2.10). Catalysed by imidazole glycerol-phosphate synthase subunit HisF: hisF (IM660_08855); imidazole glycerol-phosphate synthase subunit HisH: hisH (IM660_08030).
6. D-erythro-1-(Imidazol-4-yl)glycerol 3-phosphate => 3-(Imidazol-4-yl)-2-oxopropyl phosphate. D-erythro-1-(Imidazol-4-yl)glycerol 3-phosphate <=> 3-(Imidazol-4-yl)-2-oxopropyl phosphate + H2O (R03457, EC 4.2.1.19). Catalysed by imidazoleglycerol-phosphate dehydratase: hisB (IM660_08020).
7. 3-(Imidazol-4-yl)-2-oxopropyl phosphate <=> L-Histidinol phosphate. L-Histidinol phosphate + 2-Oxoglutarate <=> 3-(Imidazol-4-yl)-2-oxopropyl phosphate + L-Glutamate (R03243, EC 2.6.1.9). Catalysed by histidinol-phosphate aminotransferase: IM660_08015.
8. L-Histidinol phosphate => L-Histidinol. L-Histidinol phosphate + H2O <=> L-Histidinol + Orthophosphate (R03013, EC 3.1.3.15). Catalysed by histidinol-phosphatase: hisN (IM660_13610).
9. L-Histidinol => L-Histidinal. L-Histidinol + NAD+ <=> L-Histidinal + NADH + H+ (R03012, EC 1.1.1.23). Catalysed by histidinol dehydrogenase: hisD (IM660_08005).
10. L-Histidinal => L-Histidine. L-Histidinal + H2O + NAD+ <=> L-Histidine + NADH + H+ (R01163, EC 1.1.1.23). Catalysed by histidinol dehydrogenase: hisD.

Further reactions:
Imidazole-4-acetaldehyde => Imidazole-4-acetate. Imidazole-4-acetaldehyde + NAD+ + H2O <=> Imidazole-4-acetate + NADH + H+ (R04065, EC 1.2.1.3). Catalysed by aldehyde dehydrogenase (NAD+): IM660_05595.

Compounds on the reference map, across all species:
L-Glutamate; 2-Oxoglutarate; L-Aspartate; 5-Phospho-alpha-D-ribose 1-diphosphate; L-Histidine; Carnosine; Histamine; N-Formimino-L-glutamate; Urocanate; L-Histidinol; N-Formyl-L-aspartate; N-Formyl-L-glutamate; L-Histidinol phosphate; N(pi)-Methyl-L-histidine; beta-Alanyl-N(pi)-methyl-L-histidine; 3-(Imidazol-4-yl)-2-oxopropyl phosphate; L-Histidinal; 1-(5-Phospho-D-ribosyl)-ATP; Phosphoribosyl-AMP; Imidazole-4-acetate; Imidazol-5-yl-pyruvate; N-Formimino-L-aspartate; 4-Imidazolone-5-propanoate; 1-(5-Phosphoribosyl)imidazole-4-acetate; D-erythro-1-(Imidazol-4-yl)glycerol 3-phosphate; 1-(5'-Phosphoribosyl)-5-amino-4-imidazolecarboxamide; 5-(5-Phospho-D-ribosylaminoformimino)-1-(5-phosphoribosyl)-imidazole-4-carboxamide; N-(5'-Phospho-D-1'-ribulosylformimino)-5-amino-1-(5''-phospho-D-ribosyl)-4-imidazolecarboxamide; N-Methylhistamine; Imidazole-4-acetaldehyde; (1-Ribosylimidazole)-4-acetate; 4-Imidazolone-5-acetate; 4-(beta-Acetylaminoethyl)imidazole; Hydantoin-5-propionate; Imidazole lactate; Ergothioneine; Thiourocanic acid; 4-Oxoglutaramate; Hercynine; Methylimidazole acetaldehyde; Methylimidazoleacetic acid; N-Carbamyl-L-glutamate; Isoglutamine; Formylisoglutamine; Dihydrourocanate; S-(Hercyn-2-yl)-L-cysteine S-oxide; gamma-L-Glutamyl-S-(hercyn-2-yl)-L-cysteine S-oxide

Modules complete in this genome:
Histidine biosynthesis, PRPP => histidine (M00026)

Related pathways:
Pentose phosphate pathway; Purine metabolism; Alanine, aspartate and glutamate metabolism
